A KEGG organism pathway
Organism: Acinetobacter ursingii (Prokaryotes > Bacteria > other Gammaproteobacteria > Acinetobacter)
Genes are placed on KEGG's reference pathway by orthology. The organism may not use every step.
Only part of this genome's gene assignments is listed here.

Reactions
* Adipyl-CoA => 5-Carboxy-2-pentenoyl-CoA. Adipyl-CoA + FAD <=> 5-Carboxy-2-pentenoyl-CoA + FADH2 (R06943, EC 1.3.99.-). Catalysed by acyl-CoA dehydrogenase: URS_2729.
* 5-Carboxy-2-pentenoyl-CoA => (3S)-3-Hydroxyadipyl-CoA. 5-Carboxy-2-pentenoyl-CoA + H2O <=> (3S)-3-Hydroxyadipyl-CoA (R06942, EC 4.2.1.17). Catalysed by enoyl-CoA hydratase: URS_2728; 3-hydroxyacyl-CoA dehydrogenase / enoyl-CoA hydratase / 3-hydroxybutyryl-CoA epimerase: URS_0486; 3-hydroxyacyl-CoA dehydrogenase / enoyl-CoA hydratase / 3-hydroxybutyryl-CoA epimerase / enoyl-CoA isomerase: URS_1387.
* (3S)-3-Hydroxyadipyl-CoA => 3-Oxoadipyl-CoA. (3S)-3-Hydroxyadipyl-CoA + NAD+ <=> 3-Oxoadipyl-CoA + NADH + H+ (R06941, EC 1.1.1.35). Catalysed by 3-hydroxyacyl-CoA dehydrogenase / enoyl-CoA hydratase / 3-hydroxybutyryl-CoA epimerase: URS_0486; 3-hydroxyacyl-CoA dehydrogenase / enoyl-CoA hydratase / 3-hydroxybutyryl-CoA epimerase / enoyl-CoA isomerase: URS_1387.
* Cyclohexane => Cyclohexanol. Cyclohexane + Oxygen + NADH + H+ <=> Cyclohexanol + NAD+ + H2O (R06945, EC 1.14.15.3). Catalysed by alkane 1-monooxygenase: URS_2935.

Name of this pathway: Caprolactam degradation - Acinetobacter ursingii
KEGG pathway aug00930
Class: Metabolism > Xenobiotics biodegradation and metabolism
